Fatty acid metabolism in Smithornis capensis

Class: Lipid metabolism. Proteins placed by automatic annotation (unreviewed entries).

Member: palmitoyl-CoA hydrolase (EC 3.1.2.2). Genes: Acot11 (SMICAP_R01634, A0A7K8QCR8)
  hexadecanoyl-CoA + H2O = hexadecanoate + CoA + H(+) [RHEA:16645]
  tetradecanoyl-CoA + H2O = tetradecanoate + CoA + H(+) [RHEA:40119]
  dodecanoyl-CoA + H2O = dodecanoate + CoA + H(+) [RHEA:30135]
  butanoyl-CoA + H2O = butanoate + CoA + H(+) [RHEA:40111]
Other members. Genes: Tmem189 (SMICAP_R02181, A0A7K8QWW4)
